# BnaA10g24770D targets

Organism: Brassica napus
Source: PlantRegMap
Method: promoter motif matches that lie in conserved elements or pass the FunTFBS conservation filter

Targets with a functional binding site (FunTFBS) (138):
BnaA06g32540D, BnaAnng00160D, BnaC06g21660D, BnaA03g18480D, BnaCnng74420D, BnaC08g24410D, BnaA10g12990D, BnaA03g24920D, BnaA08g01590D, BNAC07G44010D, BnaA03g11310D, BnaA07g19660D, BnaA07g27230D, BnaA07g06150D, BnaC03g63280D, BnaC02g34550D, BnaA05g35560D, BnaC07g15500D, BnaA03g09530D, BNAC03G71660D, BnaA05g05460D, BnaC05g02150D, BnaC03g03760D, BnaC01g22700D, BnaA07g15040D,
BnaA07g19760D, BnaC03g58470D, BnaC03g45960D, BnaC07g06400D, BnaA10g06530D, BnaA07g19650D, BnaA09g19510D, BnaA09g33760D, BnaC09g33480D, BnaC03g27250D, BnaAnng19110D, BnaA08g08360D, BnaC03g44060D, BnaC06g24820D, BnaA09g47660D, BnaC07g22940D, BnaA02g02890D, BnaA06g40020D, BnaA03g42620D, BnaA04g08970D, BnaA10g08750D, BnaA06g19730D, BnaAnng12740D, BnaC05g52060D, BnaA04g26560D,
BnaA08g03320D, BnaA09g42060D, BnaC07g19270D, BnaC08g46420D, BnaA01g18880D, BnaC06g18100D, BnaC03g51970D, BnaC03g69350D, BnaC07g08370D, BnaC08g24510D, BnaC09g22390D, BnaA01g18870D, BnaC03g63150D, BnaCnng02060D, BNAA03G08280D, BnaCnng74520D, BnaC08g50130D, BnaCnng40230D, BnaA05g05470D, BnaCnng18630D, BnaA10g27330D, BnaA08g02360D, BnaAnng17510D, BnaC08g02590D, BnaCnng03650D,
BnaA01g28950D, BnaC07g06500D, BnaC02g12270D, BnaCnng19980D, BnaC02g36390D, BnaC02g17150D, BnaA01g02620D, BnaA02g36020D, BnaA04g23920D, BnaC03g56330D, BnaA06g06360D, BnaA08g29040D, BnaC03g71900D, BnaC05g45310D, BnaC04g17170D, BnaC01g38750D, BnaC09g43850D, BnaC09g40060D, BnaC03g14490D, BnaC09g52600D, BnaC08g14930D, BnaC07g20220D, BnaA03g47370D, BnaC09g52590D, BnaA04g14120D,
BnaC01g06490D, BnaC08g03600D, BnaC02g11320D, BnaCnng66450D, BnaCnng61140D, BnaAnng35830D, BnaC07g01270D, BnaA03g19980D, BnaA02g11190D, BnaC01g22710D, BnaA03g21090D, BnaA05g22530D, BnaC06g11810D, BnaAnng29030D, BnaC05g45960D, BnaAnng30200D, BnaC01g41710D, BnaA09g19520D, BNAC05G29100D, BnaA07g08430D, BnaC03g09830D, BnaCnng68670D, BnaA03g34640D, BnaC08g21940D, BnaAnng41980D,
BnaC06g18010D, BnaA09g18590D, BnaCnng39180D, BnaC02g15480D, BnaC04g25960D, BnaC08g39830D, BnaA09g47840D, BnaCnng02050D, BnaA08g21450D, BnaC08g39820D, BnaCnng72400D, BnaA06g23530D, BnaA03g60200D
